Peptidyl-diphthamide biosynthesis in Ceratobasidium theobromae

Class: Protein modification. Proteins placed by automatic annotation (unreviewed entries).

Member: 2-(3-amino-3-carboxypropyl)histidine synthase (EC 2.5.1.108). Genes: CTheo_200 (A0A5N5QWV8)
  L-histidyl-[translation elongation factor 2] + S-adenosyl-L-methionine = 2-[(3S)-amino-3-carboxypropyl]-L-histidyl-[translation elongation factor 2] + S-methyl-5'-thioadenosine + H(+) [RHEA:36783]
Member: diphthine methyl ester synthase (EC 2.1.1.314). Genes: CTheo_4080 (A0A5N5QLE4)
  2-[(3S)-amino-3-carboxypropyl]-L-histidyl-[translation elongation factor 2] + 4 S-adenosyl-L-methionine = diphthine methyl ester-[translation elongation factor 2] + 4 S-adenosyl-L-homocysteine + 3 H(+) [RHEA:42652]
Member. Genes: CTheo_6882 (A0A5N5QDZ6)
  2 [3Fe-4S](0)-[protein] + 2 Fe(2+)-[Dph3] + NADH = 2 [4Fe-4S](1+)-[protein] + 2 [Dph3] + NAD(+) + H(+) [RHEA:71239]
  [3Fe-4S](1+)-[protein] + Fe(2+)-[Dph3] = [3Fe-4S](0)-[protein] + Fe(3+)-[Dph3] [RHEA:71235]
Other members. Genes: CTheo_2056 (A0A5N5QSM4), CTheo_1427 (A0A5N5QU34)
